Phosphatidylethanolamine biosynthesis in Acidovorax kalamii

Class: Phospholipid metabolism. Proteins placed by automatic annotation (unreviewed entries).

Sub-pathway: phosphatidylethanolamine from CDP-diacylglycerol
Step 2 of 2: phosphatidylserine decarboxylase (EC 4.1.1.65). Genes: psd (CBY09_18155, A0A235EIA5)
  a 1,2-diacyl-sn-glycero-3-phospho-L-serine + H(+) = a 1,2-diacyl-sn-glycero-3-phosphoethanolamine + CO2 [RHEA:20828]
